L-cysteine biosynthesis in Saprolegnia parasitica CBS 223.65

Class: Amino-acid biosynthesis. Proteins placed by automatic annotation (unreviewed entries).

Sub-pathway: L-cysteine from L-homocysteine and L-serine
Step 1 of 2: cystathionine beta-synthase (EC 4.2.1.22). Genes: SPRG_10298 (A0A067CCD0), SPRG_06409 (A0A067CPS8)
  L-homocysteine + L-serine = L,L-cystathionine + H2O [RHEA:10112]
